A KEGG organism pathway
Organism: Acidovorax radicis (Prokaryotes > Bacteria > Betaproteobacteria > Acidovorax)
Projected from a reference pathway through KEGG orthologs, so not all of it need apply to this organism.

Genes:
* KI609_00255: 3'-5' exonuclease [K02342; EC 2.7.7.7]
* dnaQ (KI609_12605): DNA polymerase III subunit epsilon [K02342; EC 2.7.7.7]
* dnaE (KI609_11360): DNA polymerase III subunit alpha [K02337; EC 2.7.7.7]
* dnaX (KI609_14370): DNA polymerase III subunit gamma/tau [K02343; EC 2.7.7.7]
* KI609_11265: DNA polymerase III subunit delta' [K02341; EC 2.7.7.7]
* KI609_21120: DNA polymerase III subunit delta [K02340; EC 2.7.7.7]
* KI609_12140: DNA polymerase III subunit chi [K02339; EC 2.7.7.7]
* KI609_00010: DNA polymerase III subunit beta [K02338; EC 2.7.7.7]
* dnaB (KI609_07430): replicative DNA helicase [K02314; EC 5.6.2.3]
* dnaG (KI609_08355): DNA primase [K02316; EC 2.7.7.101]
* ssb (KI609_05575): single-stranded DNA-binding protein [K03111]
* ssb (KI609_22360): single-stranded DNA-binding protein [K03111]
* rnhA (KI609_14325): ribonuclease HI [K03469; EC 3.1.26.4]
* rnhB (KI609_08825): ribonuclease HII [K03470; EC 3.1.26.4]
* polA (KI609_06565): DNA polymerase I [K02335; EC 2.7.7.7]
* ligA (KI609_11610): NAD-dependent DNA ligase LigA [K01972; EC 6.5.1.2]

This pathway is DNA replication - Acidovorax radicis.
KEGG pathway arad03030
Class: Genetic Information Processing > Replication and repair

A complex network of interacting proteins and enzymes is required for DNA replication. Generally, DNA replication follows a multistep enzymatic pathway. At the DNA replication fork, a DNA helicase (DnaB or MCM complex) precedes the DNA synthetic machinery and unwinds the duplex parental DNA in cooperation with the SSB or RPA. On the leading strand, replication occurs continuously in a 5 to 3 direction, whereas on the lagging strand, DNA replication occurs discontinuously by synthesis and joining of short Okazaki fragments. In prokaryotes, the leading strand replication apparatus consists of a DNA polymerase (pol III core), a sliding clamp (beta), and a clamp loader (gamma delta complex). The DNA primase (DnaG) is needed to form RNA primers. Normally, during replication of the lagging-strand DNA template, an RNA primer is removed either by an RNase H or by the 5 to 3 exonuclease activity of DNA pol I, and the DNA ligase joins the Okazaki fragments. In eukaryotes, three DNA polymerases (alpha, delta, and epsilon) have been identified. DNA primase forms a permanent complex with DNA polymerase alpha. PCNA and RFC function as a clamp and a clamp loader. FEN 1 and RNase H1 remove the RNA from the Okazaki fragments and DNA ligase I joins the DNA.
